Organism: Oryza sativa japonica
Source: OryzaCyc PMN 17 (computationally predicted pathway/genome database)

Steps:
1. oleoyl-CoA + a glycerolipid <=> a [glycerolipid]-oleate + coenzyme A (EC 2.3.1.23)
   no enzyme is linked to this step in the database
2. a [glycerolipid]-oleate + 2 Reduced-ferredoxins + dioxygen + 2 H+ => a [glycerolipid]-linoleate + 2 Oxidized-ferredoxins + 2 H2O (EC 1.14.19.23)
   no enzyme is linked to this step in the database
3. a [glycerolipid]-oleate + 2 FERROCYTOCHROME-B5 + dioxygen + 2 H+ => a [glycerolipid]-linoleate + 2 FERRICYTOCHROME-B5 + 2 H2O (EC 1.14.19.22)
   enzyme: acyl-lipid omega-6 desaturase (cytochrome b5), encoded by Os08g0440900, Os07g0417200
   follows step 1
4. a [glycerolipid]-linoleate + coenzyme A => linoleoyl-CoA + a glycerolipid (EC 2.3.1.23)
   no enzyme is linked to this step in the database
   follows step 2

Genes (2): Os08g0440900, Os07g0417200

The pathway described above is: linoleate biosynthesis I (plants)

Identifier: PWY-5995
Pathway class: Linoleate Biosynthesis
Linked pathways: oleoyl-CoA -> oleate biosynthesis I (plants); a [glycerolipid]-linoleate -> α-linolenate biosynthesis I (plants and red algae)
References: PMID 11607123

Summary:
Supporting evidence for this pathway in Oryza sativa Japonica Group: This pathway is on the list of Common Viridiplantae Pathways (CVP) generated for the COMET project, which includes pathways that are thought to be present in all or most Viridiplantae species including algae. All UPP pathways are automatically imported into databases regardless of Pathologic predictions. Summary from MetaCyc: General Background linoleate is a polyunsaturated fatty acid that is abundant in many vegetable oils, especially safflower and sunflower oils. It is an essential dietary requirement for all mammals, that lack the Δ12 desaturase that produces it. A few animals are able to synthesize linoleate, as described in linoleate biosynthesis II (animals). Linoleate is an ω-6 fatty acid, referring to the position of the first double bond from the methyl end of the fatty acid. In all plant tissues, the major glycerolipids are first synthesized using only palmitoyl (16:0) and oleoyl (18:1) acyl groups, the products of plastidic saturated fatty acid synthesis (see palmitate biosynthesis II (type II fatty acid synthase), stearate biosynthesis II (bacteria and plants) and oleate biosynthesis I (plants)). Subsequent desaturation of the fatty acids to the highly unsaturated forms typical of the membranes of plant cells is carried while they are already attached to lipids. About This Pathway Most of the oleoyl-[acp] is released from the [acp]-moiety and exported from the plastid to the endoplasmic reticulum (ER), and is converted to oleoyl-CoA in the process by the plastidic acyl-CoA synthetase. The oleoyl-CoA is incorporated into lipids, forming phosphatidylglycerols, diglycerides, and phosphatidylcholines. Further desaturation of the oleoyl groups to linoleoyl groups in the ER occurrs while incorporated into lipids, and is catalyzed by EC 1.14.19.22|, encoded by the AT3G12120 gene. A smaller portion of the oleoyl-[acp] molecules can be incorporated into phosphatidylglycerols and diglycerides within the chloroplast. In this case, the desaturation to a [glycerolipid]-linoleate occurs by a plastidic desaturase (EC 1.14.19.23), which is encoded by the G-10795 gene. Envelope membranes isolated from chloroplasts of spinach (Spinacia oleracea) could desaturate oleoyl groups in monogalactosyl diacylglycerol to linoleoyl groups. The desaturation required NADPH in combination with ferredoxin, and was also observed with other biosynthetic intermediates such as phosphatidates [PMID 11607123].
